CYP4F22
Organism: Homo sapiens
Evidence: text mining, prediction, high-throughput screens or automatic expansion of pathway diagrams; not curated as such by hand
Identifier: Q6NT55
Protein name: Ultra-long-chain fatty acid omega-hydroxylase

Text-mined or predicted regulation:
Transcription factors without a cited paper, each regulates transcription of CYP4F22: CTCF, ESR1, ETS1, HNF4A, MITF, TFAP2C [PAZAR, DoRothEA confidence D]